MapMan bin: Protein modification > targeting peptide maturation > mitochondrion > preprotein processing peptidase (ICP55)
Species: Phyllostachys edulis
Database: MapMan bin assignment (PLAZA 5.0)
Identifier: 18.11.2.3
Parent bin: Protein modification > targeting peptide maturation > mitochondrion

Genes assigned to this bin (3):
- PH02Gene47387
- PH02Gene12366
- PH02Gene44517
